AGORA2 Ruminococcus callidus ATCC 2776001: genome-scale metabolic model of Ruminococcus callidus ATCC 2776001 (version 2.01)
AGORA2 reconstructs the metabolism of human-associated microbes: drafts from KBase/ModelSEED refined with the DEMETER pipeline (Heinken et al. 2023, PMID 36658342).

The model has 1031 reactions, 994 metabolites and 561 genes. Metabolites by compartment: cytosol 883, extracellular space 111.

Subsystems (reactions, genes):
- Glycerophospholipid metabolism: 138, 12
- Exchange/demand reaction: 121, 114
- Transport, extracellular: 116, 54
- Fatty acid synthesis: 106, 10
- Cell wall biosynthesis: 46, 16
- Nucleotide interconversion: 36, 22
- Vitamin B12 metabolism: 30, 19
- Glycolysis/gluconeogenesis: 23, 27
- Valine, leucine, and isoleucine metabolism: 21, 10
- Peptide metabolism: 18, 2
- Arginine and proline metabolism: 17, 19
- Methionine and cysteine metabolism: 17, 20
- Folate metabolism: 17, 9
- Pyruvate metabolism: 16, 15
- NAD metabolism: 15, 11
- Citric acid cycle: 14, 12
- Starch and sucrose metabolism: 13, 13
- Glycine, serine, alanine, and threonine metabolism: 13, 17
- Pyrimidine synthesis: 13, 18
- Histidine metabolism: 13, 13
- Fructose and mannose metabolism: 13, 15
- CoA synthesis: 11, 9
- Purine synthesis: 11, 11
- Terpenoid backbone biosynthesis: 11, 9
- Phenylalanine metabolism: 10, 11
- Vitamin B2 metabolism: 9, 7
- Lysine metabolism: 8, 9
- Purine catabolism: 8, 5
- Aminosugar metabolism: 8, 15
- Tryptophan metabolism: 8, 7
- Pentose phosphate pathway: 8, 10
- Propanoate metabolism: 7, 8
- Vitamin B6 metabolism: 7, 7
- Urea cycle: 7, 6
- Pentose and glucuronate interconversions: 7, 9
- Pyrimidine catabolism: 7, 7
- Glutamate metabolism: 7, 13
- Thiamine metabolism: 6, 13
- Alanine and aspartate metabolism: 6, 7
- Galactose metabolism: 6, 7
- Tyrosine metabolism: 4, 7
- Nucleotide salvage pathway: 4, 4
- Sulfur metabolism: 4, 8
- Reactions with no subsystem: 4, 10
- Heme synthesis: 4, 4
- Plant polysaccharide degradation: 4, 1
- Glyoxylate and dicarboxylate metabolism: 4, 6
- Unassigned: 4, 5
- Cholesterol metabolism: 3, 2
- Ascorbate and aldarate metabolism: 2, 3
- Methane metabolism: 2, 4
- Beta-alanine metabolism: 2, 5
- Fatty acid oxidation: 2, 4
- Biotin metabolism: 2, 3
- Lipopolysaccharide biosynthesis: 2, 2
- tRNA Charging: 2, 2
- Glutathione metabolism: 1, 2
- Benzoate degradation: 1, 2
- Tetrahydrobiopterin metabolism: 1, 1
- Biosynthesis of siderophore group nonribosomal peptides: 1, 1
- Taurine and hypotaurine metabolism: 1, 3
- Squalene and cholesterol synthesis: 1, 2
- O-glycan degradation: 1, 3
- Oxidative phosphorylation: 1, 2
- Vitamin A metabolism: 1, 3
- Carbon fixation in photosynthetic organisms: 1, 2
- Selenoamino acid metabolism: 1, 1
- Nucleotide sugar metabolism: 1, 2
- ROS detoxification: 1, 2
- Bile acid synthesis: 1, 3

Biomass reaction biomass200: 0.0079397 10-Formyltetrahydrofolate + 0.0079397 2-Demethylmenaquinone 8 + 0.0079397 5-Methyltetrahydrofolate + 0.0079397 acyl carrier protein + 0.0018061 Peptidoglycan polymer (n subunits) + 0.0079397 Adenosylcobalamin + 0.0018061 Anteisoheptadecanoyllipoteichoic acid (n=24), linked, unsubstituted + 0.0018061 Anteisoheptadecanoyllipoteichoic acid (n=24), linked, N-acetyl-D-glucosamine + 0.0018061 Anteisoheptadecanoyllipoteichoic acid (n=24), linked, D-alanine substituted + 0.0018061 Anteisoheptadecanoyllipoteichoic acid (n=24), linked, glucose substituted + 0.26756 L-alanine + 0.0079397 S-Adenosyl-L-methionine + 0.1934 L-arginine + 0.14833 L-asparagine + 0.14833 L-aspartate + 41.2914 ATP + 0.0079397 calcium(2+) + 0.0079397 Chloride + 0.0085871 cardiolipin (tetraoctadecanoyl, n-C18:0) + 0.0085871 cardiolipin (14-methyl-hexadecanoyl, anteiso-C17) + 0.0085871 cardiolipin (15-methyl-hexadecanoyl, iso-C17) + 0.0079397 Coenzyme A + 0.0079397 Co2+ + 0.026124 CTP + 0.0079397 Cu2+ + 0.056954 L-cysteine + 0.013684 dATP + 0.01319 dCTP + 0.01319 dGTP + DNA replication + 0.013684 dTTP + 0.0079397 Flavin adenine dinucleotide oxidized + 0.0079397 Fe2+ + 0.0079397 Fe3+ + 0.26101 L-glutamine + 0.26101 L-glutamate + 0.40933 Glycine + 0.0018061 glycerol teichoic acid (n=45), linked, unsubstituted + 0.0018061 glycerol teichoic acid (n=45), linked, D-ala substituted + 0.0018061 glycerol teichoic acid (n=45), linked, glucose substituted + 0.0079397 Reduced glutathione + 0.042403 GTP + 41.257 proton + 0.081948 L-histidine + 0.0018061 Isoheptadecanoyllipoteichoic acid (n=24), linked, unsubstituted + 0.0018061 Isoheptadecanoyllipoteichoic acid (n=24), linked, N-acetyl-D-glucosamine + 0.0018061 Isoheptadecanoyllipoteichoic acid (n=24), linked, D-alanine substituted + 0.0018061 Isoheptadecanoyllipoteichoic acid (n=24), linked, glucose substituted + 0.27043 L-isoleucine + 0.0079397 potassium + 0.34746 L-leucine + 0.3237 L-lysine + 0.1135 L-methionine + 0.0079397 magnesium + 0.0079397 Mn2+ + 0.0079397 Menaquinone 8 + 0.0079397 Nicotinamide adenine dinucleotide + 0.0079397 Nicotinamide adenine dinucleotide phosphate + 0.0085871 phosphatidylethanolamine (dioctadecanoyl, n-C18:0) + 0.0085871 Phosphatidylethanolamine (14-methyl-hexadecanoyl, anteiso-C17) + 0.0085871 Phosphatidylethanolamine (15-methyl-hexadecanoyl, iso-C17) + 0.0085871 Phosphatidylglycerol (dioctadecanoyl, n-C18:0) + 0.0085871 Phosphatidylglycerol (14-methyl-hexadecanoyl, anteiso-C17) + 0.0085871 Phosphatidylglycerol (15-methyl-hexadecanoyl, iso-C17) + 0.17619 L-phenylalanine + 0.0079397 Protoheme + 0.16103 L-proline + Protein biosynthesis + 0.0079397 Putrescine + 0.0079397 Pyridoxal 5-phosphate + 0.0079397 Ubiquinone-8 + 0.0079397 Riboflavin + RNA transcription + 0.21675 L-serine + 0.0079397 Siroheme + 0.0079397 sulfate + 0.0079397 Spermidine + 0.0018061 Stearoyllipoteichoic acid (n=24), linked, unsubstituted + 0.0018061 Stearoyllipoteichoic acid (n=24), linked, N-acetyl-D-glucosamine + 0.0018061 Stearoyllipoteichoic acid (n=24), linked, D-alanine substituted + 0.0018061 Stearoyllipoteichoic acid (n=24), linked, glucose substituted + 0.0018061 minor teichoic acid (acetylgalactosamine glucose phosphate, n=30) + 0.0079397 5,6,7,8-Tetrahydrofolate + 0.0079397 Thiamine diphosphate + 0.18684 L-threonine + 0.054496 L-tryptophan + 0.11104 L-tyrosine + 0.0018061 Undecaprenyl diphosphate + 0.001806 UDP-D-glucuronate + 0.028225 UTP + 0.30772 L-valine + 0.0079397 Zinc => 0.0072242 Peptidoglycan polymer (n-1 subunits) + 41.257 ADP + 0.0079397 apoprotein + Produced biomass + 0.0079397 Cobinamide + 0.0079397 5,6-Dimethylbenzimidazole + 45.354 Water + 41.2491 hydrogenphosphate + 0.18489 Diphosphate